MapMan bin: Protein biosynthesis > translation initiation > Pre-Initiation Complex (PIC) module > eIF1 PIC assembly factor activity > assembly factor (eIF1)
Species: Davidia involucrata
Database: MapMan bin assignment (PLAZA 5.0)
Identifier: 17.4.1.1.1
Parent bin: Protein biosynthesis > translation initiation > Pre-Initiation Complex (PIC) module > eIF1 PIC assembly factor activity

Genes assigned to this bin (5):
Dinv40718 Dinv40758 Dinv20019 Dinv02743 Dinv39691
